Organism: Raphanus sativus
Source: PlantRegMap
Method: promoter motif matches that lie in conserved elements or pass the FunTFBS conservation filter

Targets with a functional binding site (FunTFBS) (15):
Rsa1.0_00006.1_g00025.1, Rsa1.0_00028.1_g00013.1, Rsa1.0_00037.1_g00012.1, Rsa1.0_00078.1_g00001.1, Rsa1.0_00191.1_g00001.1, Rsa1.0_00253.1_g00038.1, Rsa1.0_00313.1_g00005.1, Rsa1.0_00589.1_g00009.1, Rsa1.0_01336.1_g00005.1, Rsa1.0_02099.1_g00009.1, Rsa1.0_02207.1_g00006.1, Rsa1.0_02476.1_g00007.1, Rsa1.0_02601.1_g00006.1, Rsa1.0_03554.1_g00002.1, Rsa1.0_04063.1_g00002.1

Targets with a motif in a conserved element (140):
Rsa1.0_00001.1_g00072.1 Rsa1.0_00002.1_g00105.1 Rsa1.0_00006.1_g00048.1 Rsa1.0_00008.1_g00047.1 Rsa1.0_00018.1_g00069.1 Rsa1.0_00022.1_g00006.1 Rsa1.0_00023.1_g00024.1 Rsa1.0_00030.1_g00020.1 Rsa1.0_00031.1_g00022.1 Rsa1.0_00038.1_g00033.1 Rsa1.0_00044.1_g00055.1 Rsa1.0_00055.1_g00003.1 Rsa1.0_00056.1_g00066.1 Rsa1.0_00063.1_g00006.1 Rsa1.0_00069.1_g00029.1 Rsa1.0_00069.1_g00030.1 Rsa1.0_00090.1_g00014.1 Rsa1.0_00099.1_g00002.1 Rsa1.0_00105.1_g00020.1 Rsa1.0_00115.1_g00010.1 Rsa1.0_00145.1_g00020.1 Rsa1.0_00173.1_g00014.1 Rsa1.0_00190.1_g00008.1 Rsa1.0_00195.1_g00030.1 Rsa1.0_00201.1_g00018.1
Rsa1.0_00203.1_g00006.1 Rsa1.0_00203.1_g00009.1 Rsa1.0_00204.1_g00027.1 Rsa1.0_00204.1_g00028.1 Rsa1.0_00228.1_g00002.1 Rsa1.0_00269.1_g00045.1 Rsa1.0_00280.1_g00012.1 Rsa1.0_00285.1_g00003.1 Rsa1.0_00332.1_g00009.1 Rsa1.0_00332.1_g00010.1 Rsa1.0_00353.1_g00009.1 Rsa1.0_00362.1_g00018.1 Rsa1.0_00372.1_g00007.1 Rsa1.0_00372.1_g00016.1 Rsa1.0_00391.1_g00004.1 Rsa1.0_00403.1_g00013.1 Rsa1.0_00419.1_g00010.1 Rsa1.0_00419.1_g00011.1 Rsa1.0_00470.1_g00009.1 Rsa1.0_00470.1_g00014.1 Rsa1.0_00470.1_g00015.1 Rsa1.0_00540.1_g00007.1 Rsa1.0_00545.1_g00005.1 Rsa1.0_00546.1_g00020.1 Rsa1.0_00554.1_g00016.1
Rsa1.0_00556.1_g00003.1 Rsa1.0_00556.1_g00011.1 Rsa1.0_00564.1_g00011.1 Rsa1.0_00564.1_g00012.1 Rsa1.0_00589.1_g00003.1 Rsa1.0_00597.1_g00004.1 Rsa1.0_00621.1_g00004.1 Rsa1.0_00629.1_g00007.1 Rsa1.0_00636.1_g00018.1 Rsa1.0_00636.1_g00019.1 Rsa1.0_00655.1_g00014.1 Rsa1.0_00655.1_g00019.1 Rsa1.0_00674.1_g00014.1 Rsa1.0_00754.1_g00014.1 Rsa1.0_00759.1_g00014.1 Rsa1.0_00795.1_g00006.1 Rsa1.0_00800.1_g00012.1 Rsa1.0_00835.1_g00012.1 Rsa1.0_00870.1_g00004.1 Rsa1.0_00883.1_g00013.1 Rsa1.0_00898.1_g00019.1 Rsa1.0_00910.1_g00008.1 Rsa1.0_00920.1_g00017.1 Rsa1.0_00984.1_g00003.1 Rsa1.0_00997.1_g00011.1
Rsa1.0_01053.1_g00002.1 Rsa1.0_01101.1_g00010.1 Rsa1.0_01216.1_g00006.1 Rsa1.0_01222.1_g00001.1 Rsa1.0_01233.1_g00004.1 Rsa1.0_01237.1_g00007.1 Rsa1.0_01266.1_g00004.1 Rsa1.0_01322.1_g00003.1 Rsa1.0_01338.1_g00015.1 Rsa1.0_01405.1_g00011.1 Rsa1.0_01466.1_g00004.1 Rsa1.0_01692.1_g00001.1 Rsa1.0_01705.1_g00004.1 Rsa1.0_01719.1_g00010.1 Rsa1.0_01720.1_g00003.1 Rsa1.0_01760.1_g00003.1 Rsa1.0_01768.1_g00008.1 Rsa1.0_01789.1_g00003.1 Rsa1.0_01806.1_g00007.1 Rsa1.0_01889.1_g00005.1 Rsa1.0_01889.1_g00006.1 Rsa1.0_01948.1_g00005.1 Rsa1.0_02019.1_g00008.1 Rsa1.0_02067.1_g00003.1 Rsa1.0_02146.1_g00006.1
Rsa1.0_02169.1_g00003.1 Rsa1.0_02308.1_g00001.1 Rsa1.0_02473.1_g00004.1 Rsa1.0_02527.1_g00001.1 Rsa1.0_02650.1_g00006.1 Rsa1.0_02803.1_g00005.1 Rsa1.0_02900.1_g00001.1 Rsa1.0_02929.1_g00007.1 Rsa1.0_02931.1_g00001.1 Rsa1.0_02993.1_g00002.1 Rsa1.0_02999.1_g00004.1 Rsa1.0_03093.1_g00001.1 Rsa1.0_03093.1_g00002.1 Rsa1.0_03134.1_g00007.1 Rsa1.0_03152.1_g00002.1 Rsa1.0_03168.1_g00004.1 Rsa1.0_03521.1_g00011.1 Rsa1.0_03538.1_g00004.1 Rsa1.0_03569.1_g00004.1 Rsa1.0_03774.1_g00002.1 Rsa1.0_03853.1_g00005.1 Rsa1.0_04037.1_g00001.1 Rsa1.0_04041.1_g00003.1 Rsa1.0_04235.1_g00003.1 Rsa1.0_04236.1_g00004.1
Rsa1.0_04389.1_g00001.1 Rsa1.0_04394.1_g00001.1 Rsa1.0_04510.1_g00002.1 Rsa1.0_04563.1_g00004.1 Rsa1.0_05106.1_g00002.1 Rsa1.0_05547.1_g00002.1 Rsa1.0_05934.1_g00001.1 Rsa1.0_06073.1_g00002.1 Rsa1.0_06386.1_g00001.1 Rsa1.0_06489.1_g00003.1 Rsa1.0_06521.1_g00002.1 Rsa1.0_06748.1_g00001.1 Rsa1.0_06939.1_g00002.1 Rsa1.0_06939.1_g00003.1 Rsa1.0_06954.1_g00001.1

Regulon: Rsa1.0_06169.1_g00002.1 targets
